GABRB2: predicted functional interactions
Reactome functional interaction network. Organism: Homo sapiens.

- GABRB2 has a predicted functional interaction (classifier score) with GABRB3 (0.96).